One subsystem of Flavobacterium_frigidarium_A3_bc50_testmultiplegenomes (TheMEMOLab/SalmonMicrobialGenomeAtlas_SMGA), a genome-scale metabolic model of Flavobacterium frigidarium: 19 reactions and 14 genes.
The model file names no subsystems; reactions are grouped by the subsystem or pathway that their identifiers have in BiGG, VMH, KEGG or MetaCyc, so a group may be only a fragment of its pathway.

1. Methylmalonyl CoA CoA carbonylmutase, EC 5.4.99.2
   Succinyl-CoA → mmcoa_R  (cytosol)
   Genes: Flavobacterium_frigidarium_A3_bc50__testmultiplegenomes.RAST.CDS.2760 or Flavobacterium_frigidarium_A3_bc50__testmultiplegenomes.RAST.CDS.1037 or Flavobacterium_frigidarium_A3_bc50__testmultiplegenomes.RAST.CDS.2761

2. Methylmalonyl CoA epimerase, EC 5.1.99.1
   mmcoa_R ⇌ mmcoa_S  (cytosol)
   Genes: Flavobacterium_frigidarium_A3_bc50__testmultiplegenomes.RAST.CDS.3274

3. acetyl CoA propanoyl CoA 2 C acetyltransferase, EC 2.3.1.16, 2.3.1.9
   Acetyl-CoA + Propanoyl-CoA ⇌ CoA + 2-Methyl-3-acetoacetyl-CoA  (cytosol)
   Genes: Flavobacterium_frigidarium_A3_bc50__testmultiplegenomes.RAST.CDS.1152

4. 2S 3S 3 hydroxy 2 methylbutanoyl CoA NAD plus oxidoreductase, EC 1.1.1.178, 1.1.1.35
   NAD+ + (S)-3-Hydroxy-2-methylbutyryl-CoA ⇌ H+ + NADH + 2-Methyl-3-acetoacetyl-CoA  (cytosol)
   Genes: Flavobacterium_frigidarium_A3_bc50__testmultiplegenomes.RAST.CDS.2245

5. L leucine NAD plus oxidoreductase deaminating, EC 1.4.1.9
   H2O + NAD+ + L-Leucine ⇌ H+ + Ammonium + NADH + 4-Methyl-2-oxopentanoate  (cytosol)
   Genes: Flavobacterium_frigidarium_A3_bc50__testmultiplegenomes.RAST.CDS.2639

6. L Leucine 2 oxoglutarate aminotransferase, EC 2.6.1.42, 2.6.1.6, 2.6.1.67
   2-Oxoglutarate + L-Leucine ⇌ L-Glutamate + 4-Methyl-2-oxopentanoate  (cytosol)
   Genes: Flavobacterium_frigidarium_A3_bc50__testmultiplegenomes.RAST.CDS.1138

7. R07601, EC 1.2.4.4
   H+ + Thiamine diphosphate + 4-Methyl-2-oxopentanoate → CO2 + 3-Methyl-1-hydroxybutyl-TPP  (cytosol)
   Genes: Flavobacterium_frigidarium_A3_bc50__testmultiplegenomes.RAST.CDS.2071 and Flavobacterium_frigidarium_A3_bc50__testmultiplegenomes.RAST.CDS.2071

8. L Valine 2 oxoglutarate aminotransferase, EC 2.6.1.42, 2.6.1.6
   2-Oxoglutarate + L-Valine ⇌ L-Glutamate + 3-Methyl-2-oxobutanoate  (cytosol)
   Genes: Flavobacterium_frigidarium_A3_bc50__testmultiplegenomes.RAST.CDS.1138

9. L Valine NAD plus oxidoreductasedeaminating, EC 1.4.1.-, 1.4.1.23, 1.4.1.9
   H2O + NAD+ + L-Valine ⇌ H+ + Ammonium + NADH + 3-Methyl-2-oxobutanoate  (cytosol)
   Genes: Flavobacterium_frigidarium_A3_bc50__testmultiplegenomes.RAST.CDS.2639

10. R07599, EC 1.2.4.4
   H+ + Thiamine diphosphate + 3-Methyl-2-oxobutanoate → CO2 + 2m1hptpp  (cytosol)
   Genes: Flavobacterium_frigidarium_A3_bc50__testmultiplegenomes.RAST.CDS.2071 and Flavobacterium_frigidarium_A3_bc50__testmultiplegenomes.RAST.CDS.2071

11. R07600, EC 1.2.4.4
   Lipoamide + 2m1hptpp ⇌ Thiamine diphosphate + S-(2-Methylpropanoyl)-dihydrolipoamide  (cytosol)
   Genes: Flavobacterium_frigidarium_A3_bc50__testmultiplegenomes.RAST.CDS.2071 and Flavobacterium_frigidarium_A3_bc50__testmultiplegenomes.RAST.CDS.2071

12. 2 methylpropanoyl CoA enzyme N6 dihydrolipoyllysine S 2 methylpropanoyltransferase, EC 2.3.1.168
   Dihydrolipoamide + Isobutyryl-CoA ⇌ CoA + S-(2-Methylpropanoyl)-dihydrolipoamide  (cytosol)
   Genes: Flavobacterium_frigidarium_A3_bc50__testmultiplegenomes.RAST.CDS.2593

13. R07603, EC 1.2.4.4
   H+ + Thiamine diphosphate + (S)-3-Methyl-2-oxopentanoate → CO2 + 2m1hbtpp  (cytosol)
   Genes: Flavobacterium_frigidarium_A3_bc50__testmultiplegenomes.RAST.CDS.2071 and Flavobacterium_frigidarium_A3_bc50__testmultiplegenomes.RAST.CDS.2071

14. L Isoleucine 2 oxoglutarate aminotransferase, EC 2.6.1.42
   2-Oxoglutarate + L-Isoleucine ⇌ L-Glutamate + (S)-3-Methyl-2-oxopentanoate  (cytosol)
   Genes: Flavobacterium_frigidarium_A3_bc50__testmultiplegenomes.RAST.CDS.1138

15. Propanoyl CoA carbon dioxide ligase ADP forming, EC 6.4.1.3
   ATP + Bicarbonate + Propanoyl-CoA → H+ + ADP + Phosphate + mmcoa_S  (cytosol)
   Genes: Flavobacterium_frigidarium_A3_bc50__testmultiplegenomes.RAST.CDS.1086

16. S 3 Hydroxy 3 methylglutaryl CoA hydro lyase trans 3 methylglutaconyl CoA forming, EC 4.2.1.18
   Hydroxymethylglutaryl CoA ⇌ H2O + 3-Methylglutaconyl-CoA  (cytosol)
   Genes: Flavobacterium_frigidarium_A3_bc50__testmultiplegenomes.RAST.CDS.3221

17. 3 Methylcrotonoyl CoA carbon dioxide ligase ADP forming, EC 6.4.1.4
   ATP + Bicarbonate + 3-Methylbut-2-enoyl-CoA → H+ + ADP + Phosphate + 3-Methylglutaconyl-CoA  (cytosol)
   Genes: Flavobacterium_frigidarium_A3_bc50__testmultiplegenomes.RAST.CDS.2393

18. 2S 3S 3 Hydroxy 2 methylbutanoyl CoA hydro liase, EC 4.2.1.17
   (S)-3-Hydroxy-2-methylbutyryl-CoA ⇌ H2O + Trans-2-Methylbut-2-enoyl-CoA  (cytosol)
   Genes: Flavobacterium_frigidarium_A3_bc50__testmultiplegenomes.RAST.CDS.223

19. S 3 Hydroxyisobutyryl CoA hydro lyase, EC 4.2.1.17
   H2O + 2-Methylprop-2-enoyl-CoA ⇌ (S)-3-Hydroxyisobutyryl-CoA  (cytosol)
   Genes: Flavobacterium_frigidarium_A3_bc50__testmultiplegenomes.RAST.CDS.223

Subsystem: Valine, leucine and isoleucine degradation